Dimethylallyl diphosphate biosynthesis in Montanilutibacter psychrotolerans

Class: Isoprenoid biosynthesis. Proteins placed by automatic annotation (unreviewed entries).

Sub-pathway: dimethylallyl diphosphate from (2E)-4-hydroxy-3-methylbutenyl diphosphate
Step 1 of 1: 4-hydroxy-3-methylbut-2-enyl diphosphate reductase (EC 1.17.7.4). Genes: ispH (EER27_04625, A0A3M8T060)
  dimethylallyl diphosphate + 2 oxidized [2Fe-2S]-[ferredoxin] + H2O = (2E)-4-hydroxy-3-methylbut-2-enyl diphosphate + 2 reduced [2Fe-2S]-[ferredoxin] + 2 H(+) [RHEA:24825]
  isopentenyl diphosphate + 2 oxidized [2Fe-2S]-[ferredoxin] + H2O = (2E)-4-hydroxy-3-methylbut-2-enyl diphosphate + 2 reduced [2Fe-2S]-[ferredoxin] + 2 H(+) [RHEA:24488]
